AMP biosynthesis via salvage pathway in Bradyrhizobium commune

Class: Purine metabolism. Proteins placed by automatic annotation (unreviewed entries).

Sub-pathway: AMP from ADP
Step 1 of 1: adenylate kinase (EC 2.7.4.3). Genes: adk (IC761_14635, A0A7S9DE30)
  AMP + ATP = 2 ADP [RHEA:12973]

Sub-pathway: AMP from adenine
Step 1 of 1: adenine phosphoribosyltransferase (EC 2.4.2.7). Genes: apt (IC761_26820, A0A7S9D2W8)
  AMP + diphosphate = 5-phospho-alpha-D-ribose 1-diphosphate + adenine [RHEA:16609]
